A KEGG organism pathway
Organism: Ciconia boyciana (Oriental stork) (Eukaryotes > Animals > Birds > other Neoaves)
Derived from the reference map by orthology, which does not show that the pathway is active here.
Only part of this genome's gene assignments is listed here.

Interactions and regulation (reference wiring, genes placed by orthology)
- Key: -> activation, -| inhibition, => induced expression, =| repressed expression, --- binding, -+- dissociation, ..> indirect effect, -/- lost interaction, ... state change.
- CD86/140662356 [CD80] -> CD28 (binding/association)
- TNFSF13B -> TNFRSF13B; TNFRSF17; TNFRSF13C (binding/association)
- MADCAM1 --- ITGA4/ITGB7
- CXCL12 --- CXCR4
- CD40LG -> CD40 (binding/association)
- ICOSLG -> ICOS (binding/association)
- IL15 --- 140649576 [IL15RA]

Genes
- CD40 (140659553): (RefSeq) tumor necrosis factor receptor superfamily member 5 isoform X1 [K03160]
- CD40LG (140658565): (RefSeq) CD40 ligand [K03161]
- CCR9 (140647070): (RefSeq) C-C chemokine receptor type 9 [K04184]
- CCR10 (140662460): C-C chemokine receptor type 10 [K04185]
- CXCR4 (140657414): (RefSeq) C-X-C chemokine receptor type 4 [K04189]
- MAP3K14 (140662463): mitogen-activated protein kinase kinase kinase 14 [K04466; EC 2.7.11.25]
- 140649576: uncharacterized protein [K05074]
- TNFRSF13B (140659119): (RefSeq) tumor necrosis factor receptor superfamily member 13B [K05150]
- TNFRSF13C (140643519): (RefSeq) tumor necrosis factor receptor superfamily member 13C [K05151]
- TNFRSF17 (140658958): (RefSeq) tumor necrosis factor receptor superfamily member 17 [K05153]
- IL6 (140648327): interleukin 6 [K05405]
- 140662356: T-lymphocyte activation antigen CD80-like [K05412]
- CD86 (140646694): (RefSeq) T-lymphocyte activation antigen CD86 [K05413]
- 140657147: interleukin 5 [K05428]
- 140656835: interleukin 4 [K05430]
- IL15 (140652526): interleukin 15 [K05433]
- IL10 (140643366): interleukin 10 [K05443]
- TNFSF13B (140646262): (RefSeq) tumor necrosis factor ligand superfamily member 13B [K05476]
- CD28 (140657536): (RefSeq) T-cell-specific surface glycoprotein CD28 [K06470]
- ITGA4 (140657365): (RefSeq) integrin alpha-4 [K06483]
- ITGB7 (140644536): integrin beta 7 [K06590]
- ICOSLG (140644645): (RefSeq) ICOS ligand isoform X1 [K06710]
- ICOS (140657780): (RefSeq) inducible T-cell costimulator isoform X1 [K06713]
- MADCAM1 (140643701): mucosal vascular addressin cell adhesion molecule 1 [K06779]
- CXCL12 (140655519): C-X-C motif chemokine 12 [K10031]
- AICDA (140646289): activation-induced cytidine deaminase [K10989; EC 3.5.4.38]
- TGFB1 (140645460): transforming growth factor beta-1 [K13375]

The pathway described above: Intestinal immune network for IgA production - Ciconia boyciana (Oriental stork)
KEGG pathway cboy04672
Class: Organismal Systems > Immune system

The intestine is the largest lymphoid tissue in the body. One striking feature of intestinal immunity is its ability to generate great amounts of noninflammatory immunoglobulin A (IgA) antibodies that serve as the first line of defense against microorganisms. The basic map of IgA production includes induction of mucosal B cells in the Peyer's patches, circulation through the bloodstream and homing to intestinal mucosa of IgA-commited plasma cells, and local antibody production for export across the intestinal membranes. Multiple cytokines, including TGF-{beta}, IL-10, IL-4, IL-5, and IL-6, are required to promote IgA class switching and terminal differentiation process of the B cells. Secreted IgA promotes immune exclusion by entrapping dietary antigens and microorganisms in the mucus and functions for neutralization of toxins and pathogenic microbes.
